L-methionine biosynthesis via salvage pathway in Mycolicibacterium fallax

Class: Amino-acid biosynthesis. Proteins placed by automatic annotation (unreviewed entries).

Other members. Genes: AWC04_01575 (A0A1X1RLK0)
